IMP biosynthesis via de novo pathway in Galliscardovia ingluviei

Class: Purine metabolism. Proteins placed by automatic annotation (unreviewed entries).

Sub-pathway: IMP from 5-formamido-1-(5-phospho-D-ribosyl)imidazole-4-carboxamide
Step 1 of 1: IMP cyclohydrolase (EC 3.5.4.10); phosphoribosylaminoimidazolecarboxamide formyltransferase (EC 2.1.2.3). Genes: purH (GCM10007377_03350, A0A8J3EY37)
  IMP + H2O = 5-formamido-1-(5-phospho-D-ribosyl)imidazole-4-carboxamide [RHEA:18445]
  (6R)-10-formyltetrahydrofolate + 5-amino-1-(5-phospho-beta-D-ribosyl)imidazole-4-carboxamide = 5-formamido-1-(5-phospho-D-ribosyl)imidazole-4-carboxamide + (6S)-5,6,7,8-tetrahydrofolate [RHEA:22192]

Sub-pathway: N(1)-(5-phospho-D-ribosyl)glycinamide from 5-phospho-alpha-D-ribose 1-diphosphate
Step 1 of 2: amidophosphoribosyltransferase (EC 2.4.2.14). Genes: purF (GCM10007377_01210, A0A8J3AFU2)
  5-phospho-beta-D-ribosylamine + L-glutamate + diphosphate = 5-phospho-alpha-D-ribose 1-diphosphate + L-glutamine + H2O [RHEA:14905]
Step 2 of 2: phosphoribosylamine--glycine ligase (EC 6.3.4.13). Genes: purD (GCM10007377_01190, A0A8J3EX59)
  5-phospho-beta-D-ribosylamine + glycine + ATP = N(1)-(5-phospho-beta-D-ribosyl)glycinamide + ADP + phosphate + H(+) [RHEA:17453]

Sub-pathway: N(2)-formyl-N(1)-(5-phospho-D-ribosyl)glycinamide from N(1)-(5-phospho-D-ribosyl)glycinamide (formate route)
Step 1 of 1: phosphoribosylglycinamide formyltransferase 2 (EC 6.3.1.21). Genes: purT (GCM10007377_01260, A0A8J3ALF2)
  N(1)-(5-phospho-beta-D-ribosyl)glycinamide + formate + ATP = N(2)-formyl-N(1)-(5-phospho-beta-D-ribosyl)glycinamide + ADP + phosphate + H(+) [RHEA:24829]

Sub-pathway: 5-amino-1-(5-phospho-D-ribosyl)imidazole from N(2)-formyl-N(1)-(5-phospho-D-ribosyl)glycinamide
Step 2 of 2: phosphoribosylformylglycinamidine cyclo-ligase (EC 6.3.3.1). Genes: purM (GCM10007377_01200, A0A8J3F0P9)
  2-formamido-N(1)-(5-O-phospho-beta-D-ribosyl)acetamidine + ATP = 5-amino-1-(5-phospho-beta-D-ribosyl)imidazole + ADP + phosphate + H(+) [RHEA:23032]

Sub-pathway: 5-amino-1-(5-phospho-D-ribosyl)imidazole-4-carboxylate from 5-amino-1-(5-phospho-D-ribosyl)imidazole (N5-CAIR route)
Step 1 of 2: 5-(carboxyamino)imidazole ribonucleotide synthase (EC 6.3.4.18). Genes: purK (GCM10007377_01100, A0A8J3EXP6)
  5-amino-1-(5-phospho-beta-D-ribosyl)imidazole + hydrogencarbonate + ATP = 5-carboxyamino-1-(5-phospho-D-ribosyl)imidazole + ADP + phosphate + 2 H(+) [RHEA:19317]
Step 2 of 2: 5-(carboxyamino)imidazole ribonucleotide mutase (EC 5.4.99.18). Genes: purE (GCM10007377_01090, A0A8J3AEK8)
  5-carboxyamino-1-(5-phospho-D-ribosyl)imidazole + H(+) = 5-amino-1-(5-phospho-D-ribosyl)imidazole-4-carboxylate [RHEA:13193]

Sub-pathway: 5-amino-1-(5-phospho-D-ribosyl)imidazole-4-carboxamide from 5-amino-1-(5-phospho-D-ribosyl)imidazole-4-carboxylate
Step 1 of 2: phosphoribosylaminoimidazolesuccinocarboxamide synthase (EC 6.3.2.6). Genes: purC (GCM10007377_01250, A0A8J3EXQ6)
  5-amino-1-(5-phospho-D-ribosyl)imidazole-4-carboxylate + L-aspartate + ATP = (2S)-2-[5-amino-1-(5-phospho-beta-D-ribosyl)imidazole-4-carboxamido]succinate + ADP + phosphate + 2 H(+) [RHEA:22628]
